Pathway: Arginine biosynthesis - Limosilactobacillus mucosae
KEGG pathway lmu00220
Organism: Limosilactobacillus mucosae (Prokaryotes > Bacteria > Bacilli > Limosilactobacillus)
Genes are placed on KEGG's reference pathway by orthology. The organism may not use every step.
Class: Metabolism > Amino acid metabolism

Ornithine biosynthesis, glutamate => ornithine (module M00028, complete in this genome):
Step 1: L-Glutamate => N-Acetyl-L-glutamate. Acetyl-CoA + L-Glutamate <=> CoA + N-Acetyl-L-glutamate (R00259, EC 2.3.1.1). Catalysed by glutamate N-acetyltransferase / amino-acid N-acetyltransferase: LBLM1_02325.
Step 2: N-Acetyl-L-glutamate => N-Acetyl-L-glutamate 5-phosphate. ATP + N-Acetyl-L-glutamate <=> ADP + N-Acetyl-L-glutamate 5-phosphate (R02649, EC 2.7.2.8). Catalysed by acetylglutamate kinase: LBLM1_02330.
Step 3: N-Acetyl-L-glutamate 5-phosphate => N-Acetyl-L-glutamate 5-semialdehyde. N-Acetyl-L-glutamate 5-semialdehyde + Orthophosphate + NADP+ <=> N-Acetyl-L-glutamate 5-phosphate + NADPH + H+ (R03443, EC 1.2.1.38). Catalysed by N-acetyl-gamma-glutamyl-phosphate reductase: LBLM1_02320.
Step 4: N-Acetyl-L-glutamate 5-semialdehyde => N-Acetylornithine. N-Acetylornithine + 2-Oxoglutarate <=> N-Acetyl-L-glutamate 5-semialdehyde + L-Glutamate (R02283, EC 2.6.1.11). Catalysed by acetylornithine/N-succinyldiaminopimelate aminotransferase: argD (LBLM1_02335).
Step 5: N-Acetylornithine <=> L-Ornithine. N-Acetylornithine + L-Glutamate <=> L-Ornithine + N-Acetyl-L-glutamate (R02282, EC 2.3.1.35). Catalysed by glutamate N-acetyltransferase / amino-acid N-acetyltransferase: LBLM1_02325.

Arginine biosynthesis, ornithine => arginine (module M00844, complete in this genome):
Step 1: Carbamoyl phosphate + L-Ornithine => L-Citrulline. Carbamoyl phosphate + L-Ornithine <=> Orthophosphate + L-Citrulline (R01398, EC 2.1.3.3). Catalysed by ornithine carbamoyltransferase: LBLM1_10655.
Step 2: L-Citrulline + L-Aspartate => N-(L-Arginino)succinate. ATP + L-Citrulline + L-Aspartate <=> AMP + Diphosphate + N-(L-Arginino)succinate (R01954, EC 6.3.4.5). Catalysed by argininosuccinate synthase: LBLM1_10690.
Step 3: N-(L-Arginino)succinate => L-Arginine + Fumarate. N-(L-Arginino)succinate <=> Fumarate + L-Arginine (R01086, EC 4.3.2.1). Catalysed by argininosuccinate lyase: LBLM1_10695.

Ornithine-ammonia cycle (module M00978, partly present):
Step 1: Ammonia => L-Glutamine. ATP + L-Glutamate + Ammonia <=> ADP + Orthophosphate + L-Glutamine (R00253, EC 6.3.1.2). Catalysed by glutamine synthetase: LBLM1_03235.
Step 2: L-Glutamine => Carbamoyl phosphate. 2 ATP + L-Glutamine + HCO3- + H2O <=> 2 ADP + Orthophosphate + L-Glutamate + Carbamoyl phosphate (R00575, EC 6.3.5.5). Catalysed by carbamoyl-phosphate synthase large subunit: LBLM1_06550, LBLM1_06585; carbamoyl-phosphate synthase small subunit: LBLM1_06555, LBLM1_06590.
Step 3: Carbamoyl phosphate => L-Citrulline. Reaction R01398 (LBLM1_10655), as in step 1 of module M00844.
Step 4: L-Citrulline => N-(L-Arginino)succinate. Reaction R01954 (LBLM1_10690), as in step 2 of module M00844.
Step 5: N-(L-Arginino)succinate => L-Arginine. Reaction R01086 (LBLM1_10695), as in step 3 of module M00844.
Step 6: L-Arginine => CO2 + Ammonia. Reaction R13308. No gene is listed for this step.

Further reactions:
- Ammonia <=> Carbamoyl phosphate. ATP + Ammonia + HCO3- <=> ADP + Carbamoyl phosphate + H2O (R00150, EC 2.7.2.2). Catalysed by carbamate kinase: LBLM1_10650.
- L-Arginine <=> L-Citrulline. L-Arginine + H2O <=> L-Citrulline + Ammonia (R00552, EC 3.5.3.6). Catalysed by arginine deiminase: LBLM1_10035.
- L-Glutamine => Ammonia. L-Glutamine + H2O <=> L-Glutamate + Ammonia (R00256, EC 3.5.1.2, 6.3.5.5). Catalysed by carbamoyl-phosphate synthase large subunit: LBLM1_06550, LBLM1_06585; carbamoyl-phosphate synthase small subunit: LBLM1_06555, LBLM1_06590; phosphoribosylformylglycinamidine synthase subunit PurQ / glutaminase: LBLM1_10250.

Modules complete in this genome:
- Ornithine biosynthesis, glutamate => ornithine (M00028)
- Arginine biosynthesis, ornithine => arginine (M00844)
